One subsystem of phaeogem Undaria pinnatifida, a genome-scale metabolic model of Undaria pinnatifida: 7 reactions and 42 genes.

reaction | equation | compartment | EC | gene rule | PMID
2-Phospho-D-glycerate hydro-lyase | 2-phospho-D-glycerate ⇌ phosphoenolpyruvate + H2O | cytosol | - | (UNPIN0021CG0580) or (UNPIN0191CG0190) or (UNPIN0009CG0190 and UNPIN0191CG0190) or (UNPIN0009CG0190) | -
ATP:pyruvate O2-phosphotransferase | H+ + phosphoenolpyruvate + ADP → pyruvate + ATP | cytosol | - | (UNPIN0191CG0170) or (UNPIN0091CG0030) or (UNPIN1292CG0050 and UNPIN3599CG0020) or (UNPIN0091CG0020) | -
D-Glyceraldehyde-3-phosphate:NAD+ oxidoreductase(phosphorylating) | D-glyceraldehyde 3-phosphate + phosphate + NAD+ ⇌ H+ + 3-phospho-D-glyceroyl phosphate + NADH | cytosol | - | (UNPIN0212CG0060) or (UNPIN0140CG0180) or (UNPIN1499CG0040 and UNPIN0072CG0360 and UNPIN2519CG0020) or (UNPIN0301CG0100) or (UNPIN0269CG0110) or (UNPIN0174CG0090) | -
ATP:3-phospho-D-glycerate 1-phosphotransferase | 3-phospho-D-glycerate + ATP ⇌ 3-phospho-D-glyceroyl phosphate + ADP | cytosol | - | (UNPIN0053CG0370) or (UNPIN0643CG0070 and UNPIN0462CG0090 and UNPIN0462CG0080) or (UNPIN0085CG0150 and UNPIN2590CG0020) or (UNPIN0002CG0030) or (UNPIN1085CG0050) or (UNPIN0085CG0150) or (UNPIN0121CG0030) or (UNPIN0038CG0320) or (UNPIN0462CG0090) or (UNPIN0462CG0080) or (UNPIN0643CG0070) or (UNPIN0462CG0090 and UNPIN0462CG0080) or (UNPIN2590CG0020) or (UNPIN0010CG0500) or (UNPIN0010CG0500 and UNPIN0121CG0030) | -
D-Glucose-6-phosphate:NADP+ 1-oxoreductase | D-glucopyranose 6-phosphate + NADP+ → H+ + 6-phospho D-glucono-1,5-lactone + NADPH | cytosol | - | (UNPIN0193CG0170) or (UNPIN0012CG0270) | -
6-Phospho-D-glucono-1,5-lactone lactonohydrolase | 6-phospho D-glucono-1,5-lactone + H2O → H+ + D-gluconate 6-phosphate | cytosol | - | (UNPIN0520CG0100 and UNPIN0078CG0480) or (UNPIN0846CG0030) | -
2-Phospho-D-glycerate 2,3-phosphomutase | 2-phospho-D-glycerate ⇌ 3-phospho-D-glycerate | cytosol | - | (UNPIN0134CG0250) or (UNPIN2318CG0010) or (UNPIN0216CG0140) or (UNPIN3077CG0030 and UNPIN0136CG0330) or (UNPIN0728CG0010) or (UNPIN0306CG0050) or (UNPIN0123CG0050) or (UNPIN0052CG0320) or (UNPIN1510CG0010) or (UNPIN1510CG0010 and UNPIN2318CG0010) | -

Genes: UNPIN0021CG0580, UNPIN0191CG0190, UNPIN0009CG0190, UNPIN0520CG0100, UNPIN0078CG0480, UNPIN0846CG0030, UNPIN0212CG0060, UNPIN0140CG0180, UNPIN1499CG0040, UNPIN0072CG0360, UNPIN2519CG0020, UNPIN0301CG0100, UNPIN0269CG0110, UNPIN0174CG0090, UNPIN0193CG0170, UNPIN0012CG0270, UNPIN0191CG0170, UNPIN0091CG0030, UNPIN1292CG0050, UNPIN3599CG0020, UNPIN0091CG0020, UNPIN0053CG0370, UNPIN0643CG0070, UNPIN0462CG0090, UNPIN0462CG0080, UNPIN0085CG0150, UNPIN2590CG0020, UNPIN0002CG0030, UNPIN1085CG0050, UNPIN0121CG0030, UNPIN0038CG0320, UNPIN0010CG0500, UNPIN0134CG0250, UNPIN2318CG0010, UNPIN0216CG0140, UNPIN3077CG0030, UNPIN0136CG0330, UNPIN0728CG0010, UNPIN0306CG0050, UNPIN0123CG0050, UNPIN0052CG0320, UNPIN1510CG0010

Subsystem: Entner-Doudoroff pathway I